Pathway: Two-component system - Rubripirellula lacrimiformis
KEGG pathway rlc02020
Organism: Rubripirellula lacrimiformis (Prokaryotes > Bacteria > Planctomycetota > Rubripirellula)
The steps and any description are KEGG's general ones. This genome's genes are matched to them by orthology.
Only part of this genome's gene assignments is listed here.
Class: Environmental Information Processing > Signal transduction

## Interactions and regulation (reference wiring, genes placed by orthology)
  Key: -> activation, -| inhibition, => induced expression, =| repressed expression, --- binding, -+- dissociation, ..> indirect effect, -/- lost interaction, ... state change.
  Orthophosphate is linked to senX3 (relation type not given)
  senX3 -> phoB_1/phoB_2 (phosphorylation)
  rstB -> rstA (phosphorylation)
  copR => cusB_2/cusB_3/cusB_4; cusA_1/cusA_2/czcA_4
  glnD -> glnB_1/glnB_3
  glnG_2 => glnII
  qseF => phbA
  cheA -> cheY_4/K227x_53650 [cheY]; cheB/luxQ_1/luxQ_2 (phosphorylation)
  Oxygen is linked to fixL_3 (relation type not given)
  regB -> regA (phosphorylation)
  regA => zraR_7; ccoP2; cydA; cydB

## Genes
  K227x_63330: NAD-dependent malic enzyme [K00027; EC 1.1.1.38]
  ccoP2 (K227x_22190): cytochrome c oxidase cbb3-type subunit III [K00406]
  cydA (K227x_00350): cytochrome bd ubiquinol oxidase subunit I [K00425; EC 7.1.1.7]
  cydB (K227x_00360): cytochrome bd ubiquinol oxidase subunit II [K00426; EC 7.1.1.7]
  cheR2 (K227x_53670): chemotaxis protein methyltransferase CheR [K00575; EC 2.1.1.80]
  phbA (K227x_20190): Acetyl-CoA acetyltransferase [K00626; EC 2.3.1.9]
  glnD (K227x_08340): [protein-PII] uridylyltransferase [K00990; EC 2.7.7.59]
  phoD_1 (K227x_07350): Alkaline phosphatase D precursor [K01113; EC 3.1.3.1]
  phoD_2 (K227x_21710): Alkaline phosphatase D precursor [K01113; EC 3.1.3.1]
  phoD_3 (K227x_56720): Alkaline phosphatase D precursor [K01113; EC 3.1.3.1]
  wecB (K227x_24270): UDP-N-acetylglucosamine 2-epimerase (non-hydrolysing) [K01791; EC 5.1.3.14]
  wbpI (K227x_46800): UDP-N-acetylglucosamine 2-epimerase (non-hydrolysing) [K01791; EC 5.1.3.14]
  glnII (K227x_52380): glutamine synthetase [K01915; EC 6.3.1.2]
  K227x_24290: SLBB domain protein [K01991]
  pstS_1 (K227x_44690): phosphate transport system substrate-binding protein [K02040]
  pstS_2 (K227x_52500): phosphate transport system substrate-binding protein [K02040]
  ctaA (K227x_08680): heme a synthase [K02259; EC 1.17.99.9]
  outD_1 (K227x_54240): pilus assembly protein CpaC [K02280]
  minD_2 (K227x_54230): Septum site-determining protein MinD [K02282]
  dnaA_1 (K227x_00010): chromosomal replication initiator protein [K02313]
  dnaA_2 (K227x_33160): chromosomal replication initiator protein [K02313]
  fliA (K227x_09100): RNA polymerase sigma factor FliA [K02405]
  fliC_1 (K227x_29420): flagellin [K02406]
  fliC_2 (K227x_29430): flagellin [K02406]
  pomA (K227x_10490): chemotaxis protein MotA [K02556]
  zraR_7 (K227x_37680): Nif-specific regulatory protein [K02584]
  K227x_10130: hypothetical protein [K02651]
  mcpA (K227x_55950): twitching motility protein PilJ [K02660]
  rpoN (K227x_22000): RNA polymerase sigma-54 factor [K03092]
  cheA (K227x_53620): two-component system, chemotaxis family, sensor kinase CheA [K03407; EC 2.7.13.3]
  cheB (K227x_53660): two-component system, chemotaxis family, protein-glutamate methylesterase/glutaminase [K03412; EC 3.1.1.61, 3.5.1.44]
  cheY_4 (K227x_53570): two-component system, chemotaxis family, chemotaxis protein CheY [K03413]
  K227x_53650: two-component system, chemotaxis family, chemotaxis protein CheY [K03413]
  K227x_02130: hypothetical protein [K03563]
  glnB_1 (K227x_08320): nitrogen regulatory protein P-II 1 [K04751]
  glnB_3 (K227x_49170): nitrogen regulatory protein P-II 1 [K04751]
  mucD_2 (K227x_03280): serine protease Do [K04771; EC 3.4.21.107]
  htrA_1 (K227x_09260): serine protease Do [K04771; EC 3.4.21.107]
  hhoA (K227x_21020): serine protease Do [K04771; EC 3.4.21.107]
  K227x_21030: serine protease Do [K04771; EC 3.4.21.107]
  degP_3 (K227x_35500): serine protease Do [K04771; EC 3.4.21.107]
  mucD_3 (K227x_42030): serine protease Do [K04771; EC 3.4.21.107]
  degP_4 (K227x_43070): serine protease Do [K04771; EC 3.4.21.107]
  hhoB (K227x_45020): serine protease Do [K04771; EC 3.4.21.107]
  degP_6 (K227x_50730): serine protease Do [K04771; EC 3.4.21.107]
  degP_7 (K227x_51290): serine protease Do [K04771; EC 3.4.21.107]
  frzE_3 (K227x_55960): chemosensory pili system protein ChpA (sensor histidine kinase/response regulator) [K06596]
  senX3 (K227x_40950): two-component system, OmpR family, phosphate regulon sensor histidine kinase PhoR [K07636; EC 2.7.13.3]
  rstB (K227x_38190): two-component system, OmpR family, sensor histidine kinase RstB [K07639; EC 2.7.13.3]
  phoB_1 (K227x_13760): two-component system, OmpR family, phosphate regulon response regulator PhoB [K07657]
  phoB_2 (K227x_40940): two-component system, OmpR family, phosphate regulon response regulator PhoB [K07657]
  rstA (K227x_38200): two-component system, OmpR family, response regulator RstA [K07661]
  copR (K227x_04540): two-component system, OmpR family, copper resistance phosphate regulon response regulator CusR [K07665]
  glnG_2 (K227x_50920): two-component system, NtrC family, nitrogen regulation response regulator GlnG [K07712]
  zraR_9 (K227x_50870): two-component system, NtrC family, response regulator HydG [K07713]
  qseF (K227x_57910): two-component system, NtrC family, response regulator AtoC [K07714]
  cusA_1 (K227x_33650): copper/silver efflux system protein [K07787]
  cusA_2 (K227x_35220): copper/silver efflux system protein [K07787]
  czcA_4 (K227x_35570): copper/silver efflux system protein [K07787]
  cusB_2 (K227x_33660): membrane fusion protein, copper/silver efflux system [K07798]
  cusB_3 (K227x_35210): membrane fusion protein, copper/silver efflux system [K07798]
  cusB_4 (K227x_35560): membrane fusion protein, copper/silver efflux system [K07798]
  degP_2 (K227x_08780): putative serine protease PepD [K08372; EC 3.4.21.-]
  ybhF_5 (K227x_42340): sodium transport system ATP-binding protein [K09697; EC 7.2.2.4]
  ybhF_7 (K227x_45410): sodium transport system ATP-binding protein [K09697; EC 7.2.2.4]
  ntcA (K227x_39320): Global nitrogen regulator [K10914]
  luxQ_1 (K227x_04170): two-component system, chemotaxis family, CheB/CheR fusion protein [K13924; EC 2.1.1.80, 3.1.1.61]
  luxQ_2 (K227x_04390): two-component system, chemotaxis family, CheB/CheR fusion protein [K13924; EC 2.1.1.80, 3.1.1.61]
  fixL_3 (K227x_04960): two-component system, LuxR family, sensor kinase FixL [K14986; EC 2.7.13.3]
  regB (K227x_56410): two-component system, sensor histidine kinase RegB [K15011; EC 2.7.13.3]
  regA (K227x_56400): two-component system, response regulator RegA [K15012]
  yfkJ (K227x_15820): low molecular weight protein-tyrosine phosphatase [K25307; EC 3.1.3.48]
